Organism: Sphingobium cupriresistens LL01. Proteins placed by automatic annotation (unreviewed entries).

Sub-pathway: phenylpyruvate from prephenate
Step 1 of 1: prephenate dehydratase (EC 4.2.1.51). Genes: V473_14490 (A0A0J8AN07)
  prephenate + H(+) = 3-phenylpyruvate + CO2 + H2O [RHEA:21648]

Pathway: L-phenylalanine biosynthesis (amino-acid biosynthesis) in Sphingobium cupriresistens LL01.
